A KEGG organism pathway
Organism: Mycobacterium seoulense (Prokaryotes > Bacteria > Actinomycetota > Mycobacterium)
Projected from a reference pathway through KEGG orthologs, so not all of it need apply to this organism.

[Reactions]
- cis-4-Hydroxy-D-proline => 1-Pyrroline-4-hydroxy-2-carboxylate. cis-4-Hydroxy-D-proline + Oxygen <=> 1-Pyrroline-4-hydroxy-2-carboxylate + Hydrogen peroxide (R04221, EC 1.4.3.3). Catalysed by D-amino-acid oxidase: aao (MSEO_15090).
- D-Ornithine => 5-Amino-2-oxopentanoic acid. D-Ornithine + H2O + Oxygen <=> 5-Amino-2-oxopentanoic acid + Ammonia + Hydrogen peroxide (R02457, EC 1.4.3.3). Catalysed by D-amino-acid oxidase: aao.
- D-Arginine => 5-Guanidino-2-oxopentanoate. D-Arginine + H2O + Oxygen <=> 5-Guanidino-2-oxopentanoate + Ammonia + Hydrogen peroxide (R02923, EC 1.4.3.3). Catalysed by D-amino-acid oxidase: aao.
- L-Alanine <=> D-Alanine (R00401, EC 5.1.1.1). Catalysed by alanine racemase: alr (MSEO_49480).
- D-Alanine => D-Alanyl-D-alanine. ATP + 2 D-Alanine <=> ADP + Orthophosphate + D-Alanyl-D-alanine (R01150, EC 6.3.2.4). Catalysed by D-alanine-D-alanine ligase: ddl (MSEO_04030).
- L-Aspartate <=> D-Aspartate (R00491, EC 5.1.1.13). Catalysed by aspartate racemase: MSEO_50300.
- D-Glutamine => D-Glutamate. D-Glutamine + H2O <=> D-Glutamate + Ammonia (R01579, EC 3.5.1.2). Catalysed by phosphoribosylformylglycinamidine synthase subunit PurQ / glutaminase: purQ (MSEO_33170).
- D-Glutamate => UDP-N-acetylmuramoyl-L-alanyl-D-glutamate. ATP + UDP-N-acetylmuramoyl-L-alanine + D-Glutamate <=> ADP + Orthophosphate + UDP-N-acetylmuramoyl-L-alanyl-D-glutamate (R02783, EC 6.3.2.9). Catalysed by UDP-N-acetylmuramoylalanine--D-glutamate ligase: murD (MSEO_18420).
- L-Glutamate <=> D-Glutamate (R00260, EC 5.1.1.3). Catalysed by glutamate racemase: murI (MSEO_24340).
- D-Proline => 1-Pyrroline-2-carboxylate. D-Proline + Oxygen <=> 1-Pyrroline-2-carboxylate + Hydrogen peroxide (R02894, EC 1.4.3.3). Catalysed by D-amino-acid oxidase: aao.
- LL-2,6-Diaminoheptanedioate <=> meso-2,6-Diaminoheptanedioate (R02735, EC 5.1.1.7). Catalysed by diaminopimelate epimerase: dapF (MSEO_06090).
- meso-2,6-Diaminoheptanedioate => L-Lysine. meso-2,6-Diaminoheptanedioate <=> L-Lysine + CO2 (R00451, EC 4.1.1.20). Catalysed by diaminopimelate decarboxylase: lysA_1 (MSEO_24740), lysA_2 (MSEO_27820), lysA_3 (MSEO_36770).

The pathway described above: D-Amino acid metabolism - Mycobacterium seoulense
KEGG pathway mseo00470
Class: Metabolism > Metabolism of other amino acids
